Pathway: Starch and sucrose metabolism - Ovis canadensis (bighorn sheep)
KEGG pathway ocan00500
Organism: Ovis canadensis (bighorn sheep) (Eukaryotes > Animals > Mammals > Artiodactyla)
The steps and any description are KEGG's general ones. This genome's genes are matched to them by orthology.
Only part of this genome's gene assignments is listed here.
Class: Metabolism > Carbohydrate metabolism

Glycogen degradation, glycogen => glucose-6P (module M00855, partly present)
(1) Starch => D-Glucose 1-phosphate. Starch + Orthophosphate <=> Amylose + D-Glucose 1-phosphate (R02111, EC 2.4.1.1). Catalysed by glycogen debranching enzyme: AGL (138444899).
(2) D-Glucose 1-phosphate <=> D-Glucose 6-phosphate (R08639, EC 5.4.2.2). Catalysed by phosphoglucomutase: PGM1 (138442298).

Further reactions
D-Glucose => D-Glucose 6-phosphate. ATP + D-Glucose <=> ADP + D-Glucose 6-phosphate (R00299, EC 2.7.1.1, 2.7.1.2). Catalysed by hexokinase: HKDC1 (138430098), HK1 (138430099), HK2 (138435645), HK3 (138441170); glucokinase: GCK (138439417).
D-Glucose 6-phosphate => D-Glucose. D-Glucose 6-phosphate + H2O <=> D-Glucose + Orthophosphate (R00303, EC 3.1.3.9). Catalysed by glucose-6-phosphatase: G6PC1 (138414329), G6PC3 (138415237), G6PC2 (138434677).
alpha,alpha-Trehalose => D-Glucose. alpha,alpha-Trehalose + H2O <=> 2 D-Glucose (R00010, EC 3.2.1.28). Catalysed by alpha,alpha-trehalase: TREH (138421295).
D-Glucose 1-phosphate => alpha-D-Glucose 1,6-bisphosphate. 3-Phospho-D-glyceroyl phosphate + D-Glucose 1-phosphate <=> 3-Phospho-D-glycerate + alpha-D-Glucose 1,6-bisphosphate (R01660, EC 2.7.1.106). Catalysed by glucose-1,6-bisphosphate synthase: PGM2L1 (138420032).
Cellobiose => D-Glucose. Cellobiose + H2O <=> 2 D-Glucose (R00306, EC 3.2.1.21). Catalysed by beta-glucosidase: 138442443.
Cellodextrin => Cellobiose + D-Glucose. Cellodextrin + (n-2) H2O <=> (n-2) D-Glucose + Cellobiose (R02887, EC 3.2.1.21). Catalysed by beta-glucosidase: 138442443.
Maltose => D-Glucose. Maltose + H2O <=> 2 D-Glucose (R00028, EC 3.2.1.20). Catalysed by lysosomal alpha-glucosidase: GAA (138415342); neutral alpha-glucosidase C: GANC (138443522).
Dextrin => D-Glucose. Dextrin + H2O <=> D-Glucose + Dextrin (R01791, EC 3.2.1.10). Catalysed by sucrase-isomaltase: SI (138433559).
UDP-glucose => D-Glucose 1-phosphate. UDP-glucose + H2O <=> UMP + D-Glucose 1-phosphate (R00287, EC 3.6.1.9). Catalysed by ectonucleotide pyrophosphatase/phosphodiesterase family member 1/3: ENPP3 (138445341), ENPP1 (138445342).
Sucrose => D-Glucose + D-Fructose. Sucrose + H2O <=> D-Fructose + D-Glucose (R00801, EC 3.2.1.10, 3.2.1.20, 3.2.1.48). Catalysed by sucrase-isomaltase: SI; lysosomal alpha-glucosidase: GAA; neutral alpha-glucosidase C: GANC.
D-Fructose => D-Fructose 6-phosphate. ATP + D-Fructose <=> ADP + D-Fructose 6-phosphate (R00760, EC 2.7.1.1). Catalysed by hexokinase: HKDC1, HK1, HK2, HK3.
Isomaltose => D-Glucose. Isomaltose + H2O <=> alpha-D-Glucose + D-Glucose (R01718, EC 3.2.1.10). Catalysed by sucrase-isomaltase: SI.
beta-D-Glucoside => D-Glucose. beta-D-Glucoside + H2O <=> D-Glucose + ROH (R03527, EC 3.2.1.21). Catalysed by beta-glucosidase: 138442443.
